Organism: Acinetobacter boissieri. Proteins placed by automatic annotation (unreviewed entries).

Sub-pathway: glutathione from L-cysteine and L-glutamate
Step 1 of 2: glutamate--cysteine ligase (EC 6.3.2.2). Genes: gshA (SAMN05421733_101290, A0A1G6GKG9)
  L-cysteine + L-glutamate + ATP = gamma-L-glutamyl-L-cysteine + ADP + phosphate + H(+) [RHEA:13285]
Step 2 of 2: glutathione synthase (EC 6.3.2.3). Genes: gshB (SAMN05421733_101253, A0A1G6GJ52)
  gamma-L-glutamyl-L-cysteine + glycine + ATP = glutathione + ADP + phosphate + H(+) [RHEA:13557]

Pathway: glutathione biosynthesis (sulfur metabolism) in Acinetobacter boissieri.
